(-)-medicarpin biosynthesis

Organism: Glycine max
Source: SoyCyc table of 20230103 (computationally predicted pathway/genome database)

Identifier: PWY-2463
Pathway class: Isoflavonoid Phytoalexin Biosynthesis; Isoflavonoid Biosynthesis
Part of: superpathway of pterocarpan biosynthesis (via formononetin); superpathway of formononetin derivative biosynthesis
Linked pathways: formononetin -> formononetin biosynthesis
Expected taxonomic range: Fabaceae
Evidence in the reference record: computational

Summary (from the reference record of this pathway):
Pterocarpan phytoalexins are antimicrobial compounds in leguminous plants formed upon pathogenic attacks and similar biotic stress-related events. Medicarpin is the main pterocarpan phytoalexin in alfalfa and occurs there exclusively in a (-)-(6aR,11aR)-configuration [PMID 8071365]. The biosynthetic route of medicarpin starts with formononetin, a 4'-methoxylated isoflavone, which is also the origin for the pterocarpans maackiain in chickpea and pisatin in pea. All pterocarpans are easily induced and show time- and tissue-specific expression patterns, tightly coordinated with the enzymes involved in early and pterocarpan specific pathway steps [PMID 7866024]. Frequently, malonate glucosides of pterocarpans are accumulated constitutively in below-ground organs of legumes, indicating that under certain physiological circumstances a metabolic link between isoflavone conjugation reactions and pterocarpan synthesis exists. The question of how the final stereochemistry is applied to the various pterocarpans is still under discussion. In leguminous plants pterocarpans have been found with different stereochemical orientation. Chick pea and alfalfa accumulate only (-)- or (6aR,11aR)-pterocarpans, whereas peanuts accumulate pterocarpans of the opposite stereochemistry (+)- (6aS, 11aS). There are even legumes known (scholar tree - Sophora japonica ), who can build up an racemic mixture of both (-)- and (+)-pterocarpans. The stereochemistry of this phytoalexins can be crucial since it has been found that pathogens cannot break down the opposite enantiomer of the pterocarpans usually found in their target plants. There are two possibilities to introduce stereo-specificity to pterocarpans, one is that the reduction of the first chiral center (6a), catalyzed by the isoflavanone reductase, determines the final stereochemistry of the pterocarpans. It has been argued that once this center is fixed the second chiral center (11a) cannot invert the stereochemistry which would cause undue ring strain [PMID 7805842]. This would require isoflavone reductase(s) catalyzing two different stereospecific reactions. The other possibility is that the stereochemistry alters after the first reduction. So far, there has been no specific (-)- or (+)-isoflavone reductase identified in plants. The isoflavones isolated to date possess only one configuration, which is the (-)- or (6aR,11aR). It is not clear yet how this configuration is converted into the opposite form such as in plants like pea and peanut, where the (+)-pterocarpans accumulate. It has been suggested that a special epimerase exists in this plants, which carries out the epimerization on the stage of either the isoflavanones or pterocarpanes. However the existence of such an enzyme remains to be shown [PMID 7625843] [PMID 8071365] [PMID 7805842].

Reaction steps:
1. formononetin + NADPH + H+ + dioxygen => 2-hydroxyformononetin + NADP+ + H2O (EC 1.14.13.53; ISOFLAVONE-2-HYDROXYLASE-RXN)
   enzyme: isoflavone 2'-hydroxylase, encoded by Glyma.09G049100
2. 2-hydroxyformononetin + NADPH + H+ => (3R)-vestitone + NADP+ (EC 1.3.1.45; RXN-3562)
   enzyme: isoflavone reductase, encoded by Glyma.12G042702, Glyma.01G172600, Glyma.01G211800, Glyma.11G070600, Glyma.11G070500, Glyma.11G116900
3. (3R)-vestitone + NADPH + H+ => (3R,4R)-7,2'-dihydroxy-4'-methoxyisoflavanol + NADP+ (EC 1.1.1.348; RXN-3601)
   enzyme: pterocarpan synthase, encoded by Glyma.18G220500, Glyma.18G220600, Glyma.13G203900, Glyma.13G203800, Glyma.09G269400, Glyma.09G269600, Glyma.09G269500, Glyma.12G238100, Glyma.12G238200, Glyma.12G237901
4. (3R,4R)-7,2'-dihydroxy-4'-methoxyisoflavanol => (-)-medicarpin + H2O (EC 4.2.1.139; RXN-3602)
   no enzyme is linked to this step in the database

Genes (17): Glyma.09G049100, Glyma.12G042702, Glyma.01G172600, Glyma.01G211800, Glyma.11G070600, Glyma.11G070500, Glyma.11G116900, Glyma.18G220500, Glyma.18G220600, Glyma.13G203900, Glyma.13G203800, Glyma.09G269400, Glyma.09G269600, Glyma.09G269500, Glyma.12G238100, Glyma.12G238200, Glyma.12G237901
